1D-myo-inositol hexakisphosphate biosynthesis V (from Ins(1,3,4)P3)

Organism: Zea mays
Source: CornCyc table of 20230103 (computationally predicted pathway/genome database)

Steps:
1. D-myo-inositol (1,3,4)-trisphosphate + ATP => H+ + D-myo-inositol (1,3,4,6)-tetrakisphosphate + ADP (EC 2.7.1.159; 2.7.1.133-RXN)
   enzyme: inositol 1,3,4-triphosphate 6 kinase, encoded by Zm00001eb024800, Zm00001eb025670, Zm00001eb055860, Zm00001eb095940, Zm00001eb240900, Zm00001eb277720, Zm00001eb283940, Zm00001eb318540, Zm00001eb321190, Zm00001eb373440, Zm00001eb399350
2. D-myo-inositol (1,3,4,6)-tetrakisphosphate + ATP => H+ + D-myo-inositol 1,3,4,5,6-pentakisphosphate + ADP (EC 2.7.1.140; 2.7.1.140-RXN)
   enzyme: inositol 1,3,4,6-tetrakisphosphate 5-kinase, encoded by Zm00001eb049690, Zm00001eb076370, Zm00001eb221960, Zm00001eb242280, Zm00001eb277740, Zm00001eb277760, Zm00001eb283920, Zm00001eb287040, Zm00001eb337080, Zm00001eb396850
3. D-myo-inositol (1,3,4)-trisphosphate + ATP => H+ + D-myo-inositol (1,3,4,5)-tetrakisphosphate + ADP (EC 2.7.1.159; 2.7.1.139-RXN)
   enzyme: myo-inositol polyphosphate kinase, encoded by Ipk, Zm00001eb024800, Zm00001eb025670, Zm00001eb055860, Zm00001eb095940, Zm00001eb240900, Zm00001eb277720, Zm00001eb283940, Zm00001eb318540, Zm00001eb321190, Zm00001eb373440, Zm00001eb399350
4. D-myo-inositol (1,3,4,5)-tetrakisphosphate + ATP => H+ + D-myo-inositol 1,3,4,5,6-pentakisphosphate + ADP (EC 2.7.1.151; RXN-7184)
   no enzyme is linked to this step in the database
5. ATP + D-myo-inositol 1,3,4,5,6-pentakisphosphate => ADP + phytate + H+ (EC 2.7.1.158; RXN-7163)
   enzyme: inositol-1,3,4,5,6-pentakisphosphate 2-kinase, encoded by Zm00001eb067500, Zm00001eb432760
   follows step 2

Genes (24): Zm00001eb024800, Zm00001eb025670, Zm00001eb055860, Zm00001eb095940, Zm00001eb240900, Zm00001eb277720, Zm00001eb283940, Zm00001eb318540, Zm00001eb321190, Zm00001eb373440, Zm00001eb399350, Zm00001eb049690, Zm00001eb076370, Zm00001eb221960, Zm00001eb242280, Zm00001eb277740, Zm00001eb277760, Zm00001eb283920, Zm00001eb287040, Zm00001eb337080, Zm00001eb396850, Ipk, Zm00001eb067500, Zm00001eb432760

Identifier: PWY-6554
Synonyms: phytate biosynthesis
Pathway class: Phytate Biosynthesis
Linked pathways: phytate -> inositol diphosphates biosynthesis
Evidence in the reference record: computational

Summary (from the reference record of this pathway):
Summary from MetaCyc: General Background 1D-myo-inositol 1,2,3,4,5,6-hexakisphosphate (phytate, phytic acid) is one of the most prevalent forms of phosphorylated inositols in the eukaryotic cell, with a total concentration of 15-100 μM [PMID 3426614, 1684044, 8435066]. It's cellular distribution is not completely known - some of it is soluble, some is "wall-papered" around membranes, while some is bound to proteins [PMID 9838040]. In plant seeds, large amount of phytate are complexed with cations and deposited as globular inclusions in membrane-bound storage bodies [PMID 15700415]. The compound has been proposed to have a number of signaling roles, including regulation of insulin exocytosis [PMID 9114007], regulation of nuclear mRNA export [PMID 10390371, 10683435], binding of the clathrin assembly proteins AP2 and AP3 [PMID 1849645, 1371119], inhibition of clathrin cage assembly [PMID 7814377, 7829485], and inhibition of serine and threonine protein phosphatases that are thought to regulate L-type Ca2+ channels [PMID 9334307]. About This Pathway In plant cells phytate serves as a storage form of myo-inositol, phosphate and mineral nutrients for utilization during seed germination and seedling growth. It is deposited within single-membrane storage organelles referred to as protein bodies and is usually present as mixed complexes with different cations, including K+, Mg2+, Ca2+, Fe2+, and Zn2+, known as phytin [PMID 11590064, 8744268]. Although phytin only makes up about 1% of the seed weight, it may contain up to 80% of the total seed phosphorus [PMID 15700415]. Phytate is also present in other plant tissues and organs such as pollen, roots, tuber and turions in smaller quantities [PMID 14568069]. One phytate biosynthetic pathway found in plants proceeds from D-myo-inositol (1,4,5)-trisphosphate (produced by phospholipase C) as described in 1D-myo-inositol hexakisphosphate biosynthesis I (from Ins(1,4,5)P3) by a series of successive phosphorylations carried out by only two enzymes. A second, indirect pathway, has been suggested to occur via D-myo-inositol (1,3,4)-trisphosphate. The pathway is indirect because D-myo-inositol (1,3,4)-trisphosphate itself is produced from D-myo-inositol (1,4,5)-trisphosphate (see D-myo-inositol (1,3,4)-trisphosphate biosynthesis). However, once formed, D-myo-inositol (1,3,4)-trisphosphate can be phosphorylated by inositol-tetrakisphosphate 1-kinase [multifunctional] (AT5G16760.1), an enzyme that does not recognize D-myo-inositol (1,4,5)-trisphosphate as substrate [PMID 14568069]. The products of AT5G16760.1 are then phosphorylated further by the same enzymes used in 1D-myo-inositol hexakisphosphate biosynthesis I (from Ins(1,4,5)P3).
